AGORA2 Sutterella parvirubra YIT 11816: Thiamine metabolism
Organism: Sutterella parvirubra YIT 11816
8 reactions and 7 genes.

- 5-amino-1-(5-phospho-D-ribosyl)imidazole + H2O -> 4-Amino-5-hydroxymethyl-2-methylpyrimidine + glycolaldehyde + 0.5 O2 + phosphate in the cytosol. 4-amino-5-hydroxymethyl-2-methylpyrimidine synthetase, encoded by g.27712.CDS.969.
- 4-Amino-5-hydroxymethyl-2-methylpyrimidine + ATP -> 4-Amino-2-methyl-5-phosphomethylpyrimidine + ADP + H+ in the cytosol. hydroxymethylpyrimidine kinase (ATP) (EC 2.7.1.49), encoded by g.27712.CDS.1144.
- 4-Amino-2-methyl-5-phosphomethylpyrimidine + ATP -> 2-Methyl-4-amino-5-hydroxymethylpyrimidine diphosphate + ADP in the cytosol. phosphomethylpyrimidine kinase (EC 2.7.4.7), encoded by g.27712.CDS.1144.
- 2-Methyl-4-amino-5-hydroxymethylpyrimidine diphosphate + 4-Methyl-5-(2-phosphoethyl)-thiazole + H+ -> Diphosphate + Thiamin monophosphate in the cytosol. thiamine-phosphate diphosphorylase (EC 2.5.1.3), encoded by g.27712.CDS.1293.
- ATP + Thiamin monophosphate -> ADP + Thiamine diphosphate in the cytosol. thiamine-phosphate kinase (EC 2.7.4.16), encoded by g.27712.CDS.1341.
- ATP + L-cysteine + 1-deoxy-D-xylulose 5-phosphate + L-tyrosine -> 4-Hydroxy-benzyl alcohol + 4-Methyl-5-(2-phosphoethyl)-thiazole + L-alanine + AMP + CO2 + H2O + H+ + Diphosphate in the cytosol. thiazole phosphate synthesis, encoded by unknown gene and g.27712.CDS.1601 and unknown genes.
- H2O + Thiamin -> 4-Amino-5-hydroxymethyl-2-methylpyrimidine + 4-Methyl-5-(2-hydroxyethyl)-thiazole + H+ in the cytosol. thiaminase (EC 3.5.99.2), encoded by g.27712.CDS.561.
- 4-Methyl-5-(2-hydroxyethyl)-thiazole + ATP -> 4-Methyl-5-(2-phosphoethyl)-thiazole + ADP + H+ in the cytosol. hydroxyethylthiazole kinase (EC 2.7.1.50), encoded by g.27712.CDS.1084.